Benzoate degradation - Raineyella fluvialis
KEGG pathway rain00362
Organism: Raineyella fluvialis (Prokaryotes > Bacteria > Actinomycetota > Raineyella)
The steps and any description are KEGG's general ones. This genome's genes are matched to them by orthology.
Class: Metabolism > Xenobiotics biodegradation and metabolism

[Catechol meta-cleavage, catechol => acetyl-CoA / 4-methylcatechol => propanoyl-CoA (module M00569, complete in this genome)]
1) Catechol => 2-Hydroxymuconate semialdehyde. Catechol + Oxygen <=> 2-Hydroxymuconate semialdehyde (R00816, EC 1.13.11.2). Catalysed by catechol 2,3-dioxygenase: Rai3103_12600, Rai3103_14530.
2) 2-Hydroxymuconate semialdehyde => 2-Hydroxymuconate. 2-Hydroxymuconate semialdehyde + NAD+ + H2O <=> 2-Hydroxymuconate + NADH + H+ (R02762, EC 1.2.1.85). Catalysed by aminomuconate-semialdehyde/2-hydroxymuconate-6-semialdehyde dehydrogenase: Rai3103_12630.
3) 2-Hydroxymuconate <=> gamma-Oxalocrotonate (R03966, EC 5.3.2.6). Catalysed by 4-oxalocrotonate tautomerase: Rai3103_12625.
4) gamma-Oxalocrotonate => 2-Hydroxy-2,4-pentadienoate. gamma-Oxalocrotonate <=> 2-Hydroxy-2,4-pentadienoate + CO2 (R02602, EC 4.1.1.77). Catalysed by 2-oxo-3-hexenedioate decarboxylase: Rai3103_12620.
* Alternative to steps 2-4: 2-Hydroxymuconate semialdehyde => 2-Hydroxy-2,4-pentadienoate. 2-Hydroxy-2,4-pentadienoate + Formate <=> 2-Hydroxymuconate semialdehyde + H2O (R02604, EC 3.7.1.9). Catalysed by 2-hydroxymuconate-semialdehyde hydrolase: Rai3103_08985, Rai3103_16615.
5) 2-Hydroxy-2,4-pentadienoate => 4-Hydroxy-2-oxopentanoate. 2-Hydroxy-2,4-pentadienoate + H2O <=> 4-Hydroxy-2-oxopentanoate (R02601, EC 4.2.1.80). Catalysed by 2-keto-4-pentenoate hydratase: Rai3103_12615.
6) 4-Hydroxy-2-oxopentanoate => Pyruvate + Acetaldehyde. Acetaldehyde + Pyruvate <=> 4-Hydroxy-2-oxopentanoate (R00750, EC 4.1.3.39). Catalysed by 4-hydroxy 2-oxovalerate aldolase: dmpG (Rai3103_00290).
7) Acetaldehyde <=> Acetyl-CoA. Acetaldehyde + CoA + NAD+ <=> Acetyl-CoA + NADH + H+ (R00228, EC 1.2.1.10). Catalysed by acetaldehyde dehydrogenase: Rai3103_00285.
8) New starting compound: 4-Methylcatechol => 2-Hydroxy-5-methyl-cis,cis-muconic semialdehyde. 4-Methylcatechol + Oxygen <=> 2-Hydroxy-5-methyl-cis,cis-muconic semialdehyde (R05295, EC 1.13.11.2). Catalysed by catechol 2,3-dioxygenase: Rai3103_12600, Rai3103_14530.
9) 2-Hydroxy-5-methyl-cis,cis-muconic semialdehyde => 2-Hydroxy-5-methyl-cis,cis-muconate. 2-Hydroxy-5-methyl-cis,cis-muconic semialdehyde + NAD+ + H2O <=> 2-Hydroxy-5-methyl-cis,cis-muconate + NADH + H+ (R05353, EC 1.2.1.85). Catalysed by aminomuconate-semialdehyde/2-hydroxymuconate-6-semialdehyde dehydrogenase: Rai3103_12630.
10) 2-Hydroxy-5-methyl-cis,cis-muconate <=> 2-Oxo-5-methyl-cis-muconate (R05389, EC 5.3.2.6). Catalysed by 4-oxalocrotonate tautomerase: Rai3103_12625.
11) 2-Oxo-5-methyl-cis-muconate => 2-Hydroxy-cis-hex-2,4-dienoate. 2-Oxo-5-methyl-cis-muconate <=> 2-Hydroxy-cis-hex-2,4-dienoate + CO2 (R05374, EC 4.1.1.77). Catalysed by 2-oxo-3-hexenedioate decarboxylase: Rai3103_12620.
* Alternative to steps 9-11: 2-Hydroxy-5-methyl-cis,cis-muconic semialdehyde => 2-Hydroxy-cis-hex-2,4-dienoate. 2-Hydroxy-5-methyl-cis,cis-muconic semialdehyde + H2O <=> Formate + 2-Hydroxy-cis-hex-2,4-dienoate (R05865, EC 3.7.1.9). Catalysed by 2-hydroxymuconate-semialdehyde hydrolase: Rai3103_08985, Rai3103_16615.
12) 2-Hydroxy-cis-hex-2,4-dienoate => 4-Hydroxy-2-oxohexanoic acid. Reaction R05864. No gene is listed for this step.
13) 4-Hydroxy-2-oxohexanoic acid => Pyruvate + Propanal. Reaction R05298. No gene is listed for this step.
14) Propanal => Propanoyl-CoA. Reaction R09097. No gene is listed for this step.

[Further reactions]
* 2-Oxo-2,3-dihydrofuran-5-acetate => 3-Oxoadipate. 2-Oxo-2,3-dihydrofuran-5-acetate + H2O <=> 3-Oxoadipate (R02991, EC 3.1.1.24). Catalysed by 3-oxoadipate enol-lactonase: Rai3103_01645.
* Benzene => Phenol. Benzene + Oxygen + NADH + H+ <=> Phenol + NAD+ + H2O (R10042, EC 1.14.13.244). Catalysed by phenol/toluene 2-monooxygenase (NADH) P3/A3: Rai3103_07185; phenol/toluene 2-monooxygenase (NADH) P1/A1: Rai3103_07195; phenol/toluene 2-monooxygenase (NADH) P2/A2: Rai3103_07190; phenol/toluene 2-monooxygenase (NADH) P5/A5: Rai3103_07175.
* Phenol => Catechol. Phenol + Oxygen + NADH + H+ <=> Catechol + NAD+ + H2O (R10043, EC 1.14.13.244). Catalysed by phenol/toluene 2-monooxygenase (NADH) P3/A3: Rai3103_07185; phenol/toluene 2-monooxygenase (NADH) P1/A1: Rai3103_07195; phenol/toluene 2-monooxygenase (NADH) P2/A2: Rai3103_07190; phenol/toluene 2-monooxygenase (NADH) P5/A5: Rai3103_07175.
* 2-Carboxy-2,5-dihydro-5-oxofuran-2-acetate <=> 2-Oxo-2,3-dihydrofuran-5-acetate. 2-Carboxy-2,5-dihydro-5-oxofuran-2-acetate <=> 2-Oxo-2,3-dihydrofuran-5-acetate + CO2 (R03470, EC 4.1.1.44). Catalysed by 4-carboxymuconolactone decarboxylase: Rai3103_10470.
* 4-Hydroxybenzoate <=> 3,4-Dihydroxybenzoate. 4-Hydroxybenzoate + Oxygen + NADPH + H+ <=> 3,4-Dihydroxybenzoate + NADP+ + H2O (R01298, EC 1.14.13.2). Catalysed by p-hydroxybenzoate 3-monooxygenase: Rai3103_09035, Rai3103_09195.
* Crotonoyl-CoA => (S)-3-Hydroxybutanoyl-CoA. (S)-3-Hydroxybutanoyl-CoA <=> Crotonoyl-CoA + H2O (R03026, EC 4.2.1.17). Catalysed by enoyl-CoA hydratase: Rai3103_03290.
* (S)-3-Hydroxybutanoyl-CoA => Acetoacetyl-CoA. (S)-3-Hydroxybutanoyl-CoA + NADP+ <=> Acetoacetyl-CoA + NADPH + H+ (R01976, EC 1.1.1.157). Catalysed by 3-hydroxybutyryl-CoA dehydrogenase: Rai3103_07425.
* Acetoacetyl-CoA => Acetyl-CoA. 2 Acetyl-CoA <=> CoA + Acetoacetyl-CoA (R00238, EC 2.3.1.9). Catalysed by acetyl-CoA C-acetyltransferase: Rai3103_13865, Rai3103_14085, Rai3103_00795, Rai3103_01375.
* 3-Sulfocatechol => 2-Hydroxymuconate. 3-Sulfocatechol + Oxygen + H2O <=> 2-Hydroxymuconate + Sulfite (R07795, EC 1.13.11.2). Catalysed by catechol 2,3-dioxygenase: Rai3103_12600, Rai3103_14530.
* Benzoate => (1R,6S)-1,6-Dihydroxycyclohexa-2,4-diene-1-carboxylate. Benzoate + NADH + H+ + Oxygen <=> (1R,6S)-1,6-Dihydroxycyclohexa-2,4-diene-1-carboxylate + NAD+ (R05621, EC 1.14.12.10). Catalysed by benzoate/toluate 1,2-dioxygenase subunit beta: benB (Rai3103_09960); benzoate/toluate 1,2-dioxygenase reductase component: Rai3103_09955.
* Benzoate => (1R,6S)-1,6-Dihydroxycyclohexa-2,4-diene-1-carboxylate. Benzoate + NADPH + H+ + Oxygen <=> (1R,6S)-1,6-Dihydroxycyclohexa-2,4-diene-1-carboxylate + NADP+ (R05622, EC 1.14.12.10). Catalysed by benzoate/toluate 1,2-dioxygenase subunit beta: benB; benzoate/toluate 1,2-dioxygenase reductase component: Rai3103_09955.

[Modules complete in this genome]
* Catechol meta-cleavage, catechol => acetyl-CoA / 4-methylcatechol => propanoyl-CoA (M00569)
